Pathway: TGF-beta signaling pathway - Cyphomyrmex costatus
KEGG pathway ccoa04350
Organism: Cyphomyrmex costatus (Eukaryotes > Animals > Insects > Hymenoptera)
The steps and any description are KEGG's general ones. This genome's genes are matched to them by orthology.
Only part of this genome's gene assignments is listed here.
Class: Environmental Information Processing > Signal transduction

Interactions and regulation (reference wiring, genes placed by orthology)
- Key: -> activation, -| inhibition, => induced expression, =| repressed expression, --- binding, -+- dissociation, ..> indirect effect, -/- lost interaction, ... state change.
- 108774961 [BMP4] -> tkv/sax
- tkv/sax -> Mad (phosphorylation)
- tkv/sax --- wit; fra
- Actbeta -> tkv/sax
- 108779820 [NBL1] -| gbb/108774961 [BMP4]
- gbb/108774961 [BMP4] -> wit
- sog -| gbb/108774961 [BMP4]
- Mad -> Med
- 108772843 [BAMBI] -| tkv/sax
- the complex of Med + Mad => emc
- rl -| Mad; Smox
- Smox -> Med
- MAN1 -| Mad; Smox
- 108772843 [BAMBI] -| babo
- babo -> Smox (phosphorylation)
- 108771467 [SMAD6] -| Smox; Mad
- 108771467 [SMAD6] --- Smurf
- Smurf -| babo
- Sara -+- Smox
- the complex of Med + Smox -> the complex of Dp + 108782821 [E2F4_5] + 108776207 [RBL1]
- the complex of SkpA + Cul1 + Roc1a -| Smox
- 108775872 [SKI] --- the complex of HDAC1/108778320 [HDAC1_2] + Sin3A
- the complex of 108775872 [SKI] + HDAC1/108778320 [HDAC1_2] + Sin3A -| Med
- 108782376 [TGIF1] -| Smox
- Actbeta -> put
- 108772843 [BAMBI] -| sax
- sax -> Smox (phosphorylation)
- Rho1 -> ROCK2
- mts/Pp2A-29B -> 108777921 [RPS6KB]/108781292 [RPS6KB] (dephosphorylation)

Genes
- SkpA (108782706): S-phase kinase-associated protein 1 [K03094]
- Cul1 (108780900): cullin 1 [K03347]
- Pp2A-29B (108782439): serine/threonine-protein phosphatase 2A regulatory subunit A [K03456]
- Roc1a (108782662): E3 ubiquitin-protein ligase RBX1 [K03868; EC 2.3.2.32]
- rl (108781516): mitogen-activated protein kinase 1 [K04371; EC 2.7.11.24]
- mts (108771613): serine/threonine-protein phosphatase 2A catalytic subunit [K04382; EC 3.1.3.16]
- 108775851: E1A/CREB-binding protein [K04498; EC 2.3.1.48]
- Med (108782811): mothers against decapentaplegic homolog 4 [K04501]
- Rho1 (108783282): Ras homolog gene family, member A [K04513]
- ROCK2 (108774872): rho-associated protein kinase 1 isoform X1 [K04514; EC 2.7.11.39]
- sog (108777127): chordin [K04657]
- 108774961: bone morphogenetic protein 4 [K04662]
- wit (108775046): bone morphogenetic protein receptor type-2 [K04671; EC 2.7.11.30]
- babo (108781482): TGF-beta receptor type-1 [K04674; EC 2.7.11.30]
- sax (108783113): activin receptor type-1-like [K04675; EC 2.7.11.30]
- Mad (108779341): mothers against decapentaplegic homolog 1 [K04676]
- 108771467: mothers against decapentaplegic homolog 6 [K04677]
- Smurf (108771422): E3 ubiquitin ligase SMURF1/2 [K04678; EC 2.3.2.26]
- Sara (108777282): MAD, mothers against decapentaplegic interacting protein [K04679]
- 108776207: retinoblastoma-like protein 1 [K04681]
- 108782821: transcription factor E2F4/5 [K04682]
- Dp (108772723): transcription factor Dp-1 [K04683]
- 108777921: ribosomal protein S6 kinase beta-1 [K04688; EC 2.7.11.1]
- 108781292: ribosomal protein S6 kinase beta-1-like [K04688; EC 2.7.11.1]
- 108778320: histone deacetylase Rpd3-like [K06067; EC 3.5.1.98]
- HDAC1 (108783511): histone deacetylase Rpd3-like [K06067; EC 3.5.1.98]
- fra (108772005): neogenin [K06766]
- 108781875: fibrillin 1 [K06825]
- 108772843: BMP and activin membrane-bound inhibitor [K10162]
- Sin3A (108781358): paired amphipathic helix protein Sin3a [K11644]
- tkv (108777351): bone morphogenetic protein receptor type-1B [K13578; EC 2.7.11.30]
- put (108774597): activin receptor type-2A [K13596; EC 2.7.11.30]
- gbb (108771612): bone morphogenetic protein 7 [K16621]
- emc (108772591): DNA-binding protein inhibitor ID, other [K17696]
- 108782376: LOW QUALITY PROTEIN: homeobox protein Mohawk-like [K19383]
- MAN1 (108773180): inner nuclear membrane protein Man1 [K19410]
- 108779820: neuroblastoma suppressor of tumorigenicity 1 [K19558]
- Actbeta (108777303): inhibin beta B chain [K22687]
- Smox (108774937): mothers against decapentaplegic homolog 3 [K23605]
- 108775872: Ski oncogene [K26503]
